Sulfate assimilation in Trichophyton rubrum CBS 118892

Class: Sulfur metabolism. Proteins placed by automatic annotation (unreviewed entries).

Member: sulfate adenylyltransferase (EC 2.7.7.4); adenylyl-sulfate kinase (EC 2.7.1.25). Genes: MET3 (TERG_02447, F2SH93)
  sulfate + ATP + H(+) = adenosine 5'-phosphosulfate + diphosphate [RHEA:18133]
  adenosine 5'-phosphosulfate + ATP = 3'-phosphoadenylyl sulfate + ADP + H(+) [RHEA:24152]
Member: adenylyl-sulfate kinase (EC 2.7.1.25). Genes: TERG_02447 (A0A080WHQ4)
  adenosine 5'-phosphosulfate + ATP = 3'-phosphoadenylyl sulfate + ADP + H(+) [RHEA:24152]
